Organism: Hominimerdicola alba 8. Proteins placed by automatic annotation (unreviewed entries).

Member: acyl phosphate:glycerol-3-phosphate acyltransferase (EC 2.3.1.275). Genes: plsY (CUS_6977, E9SHM8)
  an acyl phosphate + sn-glycerol 3-phosphate = a 1-acyl-sn-glycero-3-phosphate + phosphate [RHEA:34075]
Member: phosphate acyltransferase (EC 2.3.1.274). Genes: plsX (CUS_7443, E9S867)
  a fatty acyl-[ACP] + phosphate = an acyl phosphate + holo-[ACP] [RHEA:42292]

Pathway: phospholipid metabolism (lipid metabolism) in Hominimerdicola alba 8.
